Organism: Aureobasidium pullulans EXF-150. Proteins placed by automatic annotation (unreviewed entries).

Sub-pathway: formate from formaldehyde (glutathione route)
Step 1 of 3: S-(hydroxymethyl)glutathione synthase (EC 4.4.1.22). Genes: M438DRAFT_342042 (A0A074XS67)
  S-(hydroxymethyl)glutathione = glutathione + formaldehyde [RHEA:22488]

Pathway: formaldehyde degradation (one-carbon metabolism) in Aureobasidium pullulans EXF-150.
